A KEGG organism pathway
Organism: Pseudopelagicola sp. nBUS_20
Derived from the reference map by orthology, which does not show that the pathway is active here.
Only part of this genome's gene assignments is listed here.

## Reactions
  2-Dehydro-3-deoxy-D-arabino-heptonate 7-phosphate => 3-Dehydroquinate. 2-Dehydro-3-deoxy-D-arabino-heptonate 7-phosphate <=> 3-Dehydroquinate + Orthophosphate (R03083, EC 4.2.3.4). Catalysed by 3-dehydroquinate synthase: aroB (ACMAZE_10745).

Name of this pathway: Phenylalanine, tyrosine and tryptophan biosynthesis - Pseudopelagicola sp. nBUS_20
KEGG pathway psnu00400
Class: Metabolism > Amino acid metabolism
